Tryptophan metabolism - Thiomicrorhabdus lithotrophica
KEGG pathway tlh00380
Organism: Thiomicrorhabdus lithotrophica (Prokaryotes > Bacteria > other Gammaproteobacteria > Thiomicrorhabdus)
The steps and any description are KEGG's general ones. This genome's genes are matched to them by orthology.
Class: Metabolism > Amino acid metabolism

Reactions:
  3-Hydroxyanthranilate => Cinnavalininate. 2 3-Hydroxyanthranilate + 4 Oxygen <=> Cinnavalininate + 2 Superoxide + 2 Hydrogen peroxide + 2 H+ (R02670, EC 1.11.1.21). Catalysed by catalase-peroxidase: katG (NR989_08115).
  2-Oxoadipate => Glutaryl-CoA. 2-Oxoadipate + CoA + NAD+ <=> Glutaryl-CoA + CO2 + NADH + H+ (R01933, EC 1.2.1.-). Catalysed by dihydrolipoyl dehydrogenase: NR989_03485, lpdA (NR989_06545).
